A KEGG organism pathway
Organism: Orbus mooreae (Prokaryotes > Bacteria > other Gammaproteobacteria > Orbus)
Genes are placed on KEGG's reference pathway by orthology. The organism may not use every step.

Reaction sequence 1
1) UDP => dUDP. dUDP + Thioredoxin disulfide + H2O <=> Thioredoxin + UDP (R02018, EC 1.17.4.1). Catalysed by ribonucleoside-diphosphate reductase alpha chain: nrdA (RHO11_11525); ribonucleoside-diphosphate reductase beta chain: nrdB (RHO11_11520).
2) dUDP <=> dUTP. ATP + dUDP <=> ADP + dUTP (R02331, EC 2.7.4.6). Catalysed by nucleoside-diphosphate kinase: ndk (RHO11_06625).
3) dUTP => dUMP. dUTP + H2O <=> dUMP + Diphosphate (R02100, EC 3.6.1.23). Catalysed by dUTP diphosphatase: dut (RHO11_08360).
4) dUMP => dTMP. dUMP + 5,10-Methylenetetrahydrofolate <=> Dihydrofolate + dTMP (R02101, EC 2.1.1.45). Catalysed by thymidylate synthase: thyA (RHO11_06865).
5) dTMP => dTDP. ATP + dTMP <=> ADP + dTDP (R02094, EC 2.7.4.9). Catalysed by dTMP kinase: tmk (RHO11_12765).
6) dTDP <=> dTTP. ATP + dTDP <=> ADP + dTTP (R02093, EC 2.7.4.6). Catalysed by nucleoside-diphosphate kinase: ndk.

Reaction sequence 2
1) UMP <=> UDP. ATP + UMP <=> ADP + UDP (R00158, EC 2.7.4.22). Catalysed by uridylate kinase: pyrH (RHO11_09265).
2) UDP <=> UTP. ATP + UDP <=> ADP + UTP (R00156, EC 2.7.4.6). Catalysed by nucleoside-diphosphate kinase: ndk.
3) UTP => CTP. ATP + UTP + Ammonia <=> ADP + Orthophosphate + CTP (R00571, EC 6.3.4.2). Catalysed by CTP synthase: pyrG (RHO11_05110). Alternatively: ATP + UTP + L-Glutamine + H2O <=> ADP + Orthophosphate + CTP + L-Glutamate (R00573, EC 6.3.4.2). Catalysed by CTP synthase: pyrG.
4) CTP <=> CDP. ATP + CDP <=> ADP + CTP (R00570, EC 2.7.4.6). Catalysed by nucleoside-diphosphate kinase: ndk.

Reaction sequence 3
1) ADP => dADP. dADP + Thioredoxin disulfide + H2O <=> Thioredoxin + ADP (R02017, EC 1.17.4.1). Catalysed by ribonucleoside-diphosphate reductase alpha chain: nrdA; ribonucleoside-diphosphate reductase beta chain: nrdB.
2) dADP => dATP. ATP + dADP <=> ADP + dATP (R01137, EC 2.7.4.6). Catalysed by nucleoside-diphosphate kinase: ndk.
3) New starting compound: GDP => dGDP. dGDP + Thioredoxin disulfide + H2O <=> GDP + Thioredoxin (R02019, EC 1.17.4.1). Catalysed by ribonucleoside-diphosphate reductase alpha chain: nrdA; ribonucleoside-diphosphate reductase beta chain: nrdB.
4) dGDP => dGTP. ATP + dGDP <=> ADP + dGTP (R01857, EC 2.7.4.6). Catalysed by nucleoside-diphosphate kinase: ndk.
5) New starting compound: CDP => dCDP. dCDP + Thioredoxin disulfide + H2O <=> Thioredoxin + CDP (R02024, EC 1.17.4.1). Catalysed by ribonucleoside-diphosphate reductase alpha chain: nrdA; ribonucleoside-diphosphate reductase beta chain: nrdB.
6) dCDP <=> dCTP. ATP + dCDP <=> ADP + dCTP (R02326, EC 2.7.4.6). Catalysed by nucleoside-diphosphate kinase: ndk.
7) New starting compound: UDP => dUDP. Reaction R02018 (nrdA, nrdB), as in step 1 of reaction sequence 1.
8) dUDP <=> dUTP. Reaction R02331 (ndk), as in step 2 of reaction sequence 1.

Reaction sequence 4 (genes listed for only part of it)
1) L-Glutamine => Carbamoyl phosphate. 2 ATP + L-Glutamine + HCO3- + H2O <=> 2 ADP + Orthophosphate + L-Glutamate + Carbamoyl phosphate (R00575, EC 6.3.5.5). Catalysed by carbamoyl-phosphate synthase large subunit: RHO11_03045, carB (RHO11_12250); carbamoyl-phosphate synthase small subunit: carA (RHO11_12255).
2) Carbamoyl phosphate => N-Carbamoyl-L-aspartate. Reaction R01397. No gene is listed for this step.
3) N-Carbamoyl-L-aspartate <=> (S)-Dihydroorotate. (S)-Dihydroorotate + H2O <=> N-Carbamoyl-L-aspartate (R01993, EC 3.5.2.3). Catalysed by dihydroorotase: pyrC (RHO11_00085), RHO11_13660.
4) (S)-Dihydroorotate <=> Orotate. (S)-Dihydroorotate + NAD+ <=> Orotate + H+ + NADH (R01869, EC 1.3.1.14). Catalysed by dihydroorotate dehydrogenase electron transfer subunit: RHO11_00075; dihydroorotate dehydrogenase (NAD+) catalytic subunit: RHO11_00080.
5) Orotate + 5-Phospho-alpha-D-ribose 1-diphosphate <=> Orotidine 5'-phosphate. Orotidine 5'-phosphate + Diphosphate <=> Orotate + 5-Phospho-alpha-D-ribose 1-diphosphate (R01870, EC 2.4.2.10). Catalysed by orotate phosphoribosyltransferase: pyrE (RHO11_02620).
6) Orotidine 5'-phosphate => UMP. Orotidine 5'-phosphate <=> UMP + CO2 (R00965, EC 4.1.1.23). Catalysed by orotidine-5'-phosphate decarboxylase: pyrF (RHO11_12755).

Further reactions
* 3-Oxopropanoate => 3-Hydroxypropanoate. 3-Hydroxypropanoate + NADP+ <=> 3-Oxopropanoate + NADPH + H+ (R09289, EC 1.1.1.-). Catalysed by 3-hydroxy acid dehydrogenase / malonic semialdehyde reductase: RHO11_11150.
* Uracil => UMP. UMP + Diphosphate <=> Uracil + 5-Phospho-alpha-D-ribose 1-diphosphate (R00966, EC 2.4.2.9). Catalysed by uracil phosphoribosyltransferase: upp (RHO11_08975).
* UMP => Uridine. UMP + H2O <=> Uridine + Orthophosphate (R00963, EC 3.1.3.5). Catalysed by 5'/3'-nucleotidase: surE (RHO11_03140).
* UMP => Uracil. UMP + H2O <=> Uracil + D-Ribose 5-phosphate (R12955, EC 3.2.2.10). Catalysed by pyrimidine/purine-5'-nucleotide nucleosidase: ppnN (RHO11_09350).
* Uridine <=> Uracil. Uridine + Orthophosphate <=> Uracil + alpha-D-Ribose 1-phosphate (R01876, EC 2.4.2.2, 2.4.2.3). Catalysed by uridine phosphorylase: RHO11_10335; purine/pyrimidine-nucleoside phosphorylase: ppnP (RHO11_11210).
* dUMP => dUDP. ATP + dUMP <=> ADP + dUDP (R02098, EC 2.7.4.9). Catalysed by dTMP kinase: tmk.
* dUMP => Deoxyuridine. dUMP + H2O <=> Deoxyuridine + Orthophosphate (R02102, EC 3.1.3.5, 3.1.3.89). Catalysed by 5'/3'-nucleotidase: surE; 5'-nucleotidase: RHO11_13200; 5'-deoxynucleotidase: yfbR (RHO11_05830).
* Deoxyuridine <=> Uracil. Deoxyuridine + Orthophosphate <=> Uracil + 2-Deoxy-D-ribose 1-phosphate (R02484, EC 2.4.2.3). Catalysed by uridine phosphorylase: RHO11_10335.
* dTMP => Thymidine. dTMP + H2O <=> Thymidine + Orthophosphate (R01569, EC 3.1.3.5, 3.1.3.89). Catalysed by 5'/3'-nucleotidase: surE; 5'-nucleotidase: RHO11_13200; 5'-deoxynucleotidase: yfbR.
* dTMP => Thymine. dTMP + H2O <=> Thymine + 2-Deoxy-D-ribose 1-phosphate (R12956, EC 3.2.2.10). Catalysed by pyrimidine/purine-5'-nucleotide nucleosidase: ppnN.
* Thymidine <=> Thymine + 2-Deoxy-D-ribose 1-phosphate. Thymidine + Orthophosphate <=> Thymine + 2-Deoxy-D-ribose 1-phosphate (R01570, EC 2.4.2.2). Catalysed by purine/pyrimidine-nucleoside phosphorylase: ppnP.
* dTTP => dTMP. dTTP + H2O <=> dTMP + Diphosphate (R11323, EC 3.6.1.9). Catalysed by nucleoside triphosphate diphosphatase: mazG (RHO11_05070).
* UTP => UMP. UTP + H2O <=> UMP + Diphosphate (R00662, EC 3.6.1.9). Catalysed by nucleoside triphosphate diphosphatase: mazG.
* UTP => dUTP. UTP + Formate <=> dUTP + CO2 + H2O (R11635, EC 1.1.98.6). Catalysed by ribonucleoside-triphosphate reductase (formate): nrdD (RHO11_12380).
* CTP => CMP. CTP + H2O <=> CMP + Diphosphate (R00515, EC 3.6.1.9). Catalysed by nucleoside triphosphate diphosphatase: mazG.
* CMP => Cytosine. CMP + H2O <=> Cytosine + D-Ribose 5-phosphate (R00510, EC 3.2.2.10). Catalysed by pyrimidine/purine-5'-nucleotide nucleosidase: ppnN.
* Cytosine => Uracil. Cytosine + H2O <=> Uracil + Ammonia (R00974, EC 3.5.4.1). Catalysed by cytosine/creatinine deaminase: RHO11_11045.
* Cytosine <=> Cytidine. Cytidine + Orthophosphate <=> Cytosine + alpha-D-Ribose 1-phosphate (R02296, EC 2.4.2.2). Catalysed by purine/pyrimidine-nucleoside phosphorylase: ppnP.
* CMP => Cytidine. CMP + H2O <=> Cytidine + Orthophosphate (R00511, EC 3.1.3.5). Catalysed by 5'/3'-nucleotidase: surE.
* CMP <=> CDP. ATP + CMP <=> ADP + CDP (R00512, EC 2.7.4.25). Catalysed by CMP/dCMP kinase: cmk (RHO11_05445).
* dCMP => Deoxycytidine. dCMP + H2O <=> Deoxycytidine + Orthophosphate (R01664, EC 3.1.3.5, 3.1.3.89). Catalysed by 5'/3'-nucleotidase: surE; 5'-nucleotidase: RHO11_13200; 5'-deoxynucleotidase: yfbR.
* dCMP <=> dCDP. ATP + dCMP <=> ADP + dCDP (R01665, EC 2.7.4.25). Catalysed by CMP/dCMP kinase: cmk.
* 2'-Deoxy-5-hydroxymethylcytidine-5'-diphosphate => 2'-Deoxy-5-hydroxymethylcytidine-5'-triphosphate. 2'-Deoxy-5-hydroxymethylcytidine-5'-diphosphate + ATP <=> 2'-Deoxy-5-hydroxymethylcytidine-5'-triphosphate + ADP (R00139, EC 2.7.4.6). Catalysed by nucleoside-diphosphate kinase: ndk.
* dCTP => dUTP. dCTP + H2O <=> dUTP + Ammonia (R02325, EC 3.5.4.13). Catalysed by dCTP deaminase: dcd (RHO11_07280).
* CTP => dCTP. CTP + Formate <=> dCTP + CO2 + H2O (R11636, EC 1.1.98.6). Catalysed by ribonucleoside-triphosphate reductase (formate): nrdD.
* 5-Methylcytosine => Thymine. 5-Methylcytosine + H2O <=> Thymine + Ammonia (R01411, EC 3.5.4.1). Catalysed by cytosine/creatinine deaminase: RHO11_11045.
* 3'-UMP => Uridine. 3'-UMP + H2O <=> Uridine + Orthophosphate (R01877, EC 3.1.3.6). Catalysed by 5'/3'-nucleotidase: surE.
* 3'-CMP => Cytidine. 3'-CMP + H2O <=> Cytidine + Orthophosphate (R02370, EC 3.1.3.6). Catalysed by 5'/3'-nucleotidase: surE.

Name of this pathway: Pyrimidine metabolism - Orbus mooreae
KEGG pathway omo00240
Class: Metabolism > Nucleotide metabolism

Modules complete in this genome
* Pyrimidine ribonucleotide biosynthesis, UMP => UDP/UTP,CDP/CTP (M00052)
* Deoxyribonucleotide biosynthesis, ADP/GDP/CDP/UDP => dATP/dGTP/dCTP/dUTP (M00053)
* Pyrimidine deoxyribonucleotide biosynthesis, UDP => dTTP (M00938)
